A KEGG organism pathway
Organism: Tuanshanicoccus yangjingiae (Prokaryotes > Bacteria > Bacilli > Tuanshanicoccus)
The steps and any description are KEGG's general ones. This genome's genes are matched to them by orthology.
Only part of this genome's gene assignments is listed here.

[Interactions and regulation (reference wiring, genes placed by orthology)]
* beta-Lactam antibiotics indirectly activates JDW14_06815 [oppC].

[Genes]
* JDW14_06815: ABC transporter permease [K15582]

The pathway described above: beta-Lactam resistance - Tuanshanicoccus yangjingiae
KEGG pathway tya01501
Class: Human Diseases > Drug resistance: antimicrobial
